Organism: Spirodela polyrhiza
Source: MapMan bin assignment (MapMan store resource 545)

Genes assigned to this bin (2):
- spipo20g0008200
- spipo0g0054800

MapMan bin: Protein biosynthesis > ribosome biogenesis > small ribosomal subunit (SSU) > SSU proteome > component uS2
Identifier: 17.1.3.1.2
Parent bin: Protein biosynthesis > ribosome biogenesis > small ribosomal subunit (SSU) > SSU proteome
